Organism: Avicennia marina
Source: MapMan bin assignment (PLAZA 5.0)

Genes assigned to this bin (1):
- MSTRG.9993

MapMan bin: Photosynthesis > photophosphorylation > photosystem I > PS-I complex > component PsaD
Identifier: 1.1.4.2.4
Parent bin: Photosynthesis > photophosphorylation > photosystem I > PS-I complex
